Pathway: Mismatch repair - Bacillus paranthracis
KEGG pathway bpan03430
Organism: Bacillus paranthracis (Prokaryotes > Bacteria > Bacilli > Bacillus)
Derived from the reference map by orthology, which does not show that the pathway is active here.
Only part of this genome's gene assignments is listed here.
Class: Genetic Information Processing > Replication and repair

DNA mismatch repair (MMR) is a highly conserved biological pathway that plays a key role in maintaining genomic stability. MMR corrects DNA mismatches generated during DNA replication, thereby preventing mutations from becoming permanent in dividing cells. MMR also suppresses homologous recombination and was recently shown to play a role in DNA damage signaling. Defects in MMR are associated with genome-wide instability, predisposition to certain types of cancer including HNPCC, resistance to certain chemotherapeutic agents, and abnormalities in meiosis and sterility in mammalian systems. The Escherichia coli MMR pathway has been extensively studied and is well characterized. In E. coli, the mismatch-activated MutS-MutL-ATP complex licenses MutH to incise the nearest unmethylated GATC sequence. UvrD and an exonuclease generate a gap. This gap is filled by pol III and DNA ligase. The GATC sites are then methylated by Dam. Several human MMR proteins have been identified based on their homology to E. coli MMR proteins. These include human homologs of MutS and MutL. Although E. coli MutS and MutL proteins are homodimers, human MutS and MutL homologs are heterodimers. The role of hemimethylated dGATC sites as a signal for strand discrimination is not conserved from E. coli to human. Human MMR is presumed to be nick-directed in vivo, and is thought to discriminate daughter and template strands using a strand-specific nick.

Genes:
* ligA (NLJ82_01795): DNA ligase (NAD+) [K01972; EC 6.5.1.2]
* dnaE (NLJ82_22520): DNA polymerase III subunit alpha [K02337; EC 2.7.7.7]
* dnaN (NLJ82_00010): DNA polymerase III subunit beta [K02338; EC 2.7.7.7]
* dnaN (NLJ82_12670): DNA polymerase III subunit beta [K02338; EC 2.7.7.7]
* dnaN (NLJ82_28525): DNA polymerase III subunit beta [K02338; EC 2.7.7.7]
* holA (NLJ82_21020): DNA polymerase III subunit delta [K02340; EC 2.7.7.7]
* holB (NLJ82_00190): DNA polymerase III subunit delta' [K02341; EC 2.7.7.7]
* dnaX (NLJ82_00125): DNA polymerase III subunit gamma/tau [K02343; EC 2.7.7.7]
* mutS (NLJ82_18135): DNA mismatch repair protein MutS [K03555]
* mutL (NLJ82_18130): DNA mismatch repair protein MutL [K03572]
* xseA (NLJ82_20325): exodeoxyribonuclease VII large subunit [K03601; EC 3.1.11.6]
* xseB (NLJ82_20320): exodeoxyribonuclease VII small subunit [K03602; EC 3.1.11.6]
* pcrA (NLJ82_01790): DNA helicase PcrA [K03657; EC 5.6.2.4]
* NLJ82_05475: UvrD-helicase domain-containing protein [K03657; EC 5.6.2.4]
* recJ (NLJ82_21435): single-stranded-DNA-specific exonuclease [K07462; EC 3.1.-.-]
* recJ (NLJ82_21985): single-stranded-DNA-specific exonuclease [K07462; EC 3.1.-.-]
